Organism: Streptomyces cupreus. Proteins placed by automatic annotation (unreviewed entries).

Sub-pathway: dUMP from dCTP
Step 1 of 1: dCTP deaminase (dUMP-forming) (EC 3.5.4.30). Genes: dcd (H4N64_18920, A0A7X1M9V3)
  dCTP + 2 H2O = dUMP + NH4(+) + diphosphate [RHEA:19205]

Sub-pathway: dUMP from dCTP (dUTP route)
Step 2 of 2: dUTP diphosphatase (EC 3.6.1.23). Genes: dut (H4N64_36195, A0A7X1J9Z4)
  dUTP + H2O = dUMP + diphosphate + H(+) [RHEA:10248]

Pathway: dUMP biosynthesis (pyrimidine metabolism) in Streptomyces cupreus.
